Target: Ino80e
Organism: Rattus norvegicus (translated from human by orthology)
Evidence: text mining, prediction, high-throughput screens or automatic expansion of pathway diagrams; not curated as such by hand
Identifier: Q6AYH2
Protein name: INO80 complex subunit E

Text-mined or predicted regulation:
Transcription factors without a cited paper, each regulates transcription of Ino80e: A0A8I5ZMQ8, Egr1, Esr1, Ets1, Foxp1, Mitf [PAZAR, DoRothEA confidence D]; Hinfp, Sp4 [ReMap, DoRothEA confidence D]